Pathway: RNA polymerase - Halorubrum ezzemoulense
KEGG pathway hezz03020
Organism: Halorubrum ezzemoulense (Prokaryotes > Archaea > Methanobacteriota > Halorubrum)
The steps and any description are KEGG's general ones. This genome's genes are matched to them by orthology.
Class: Genetic Information Processing > Transcription

Genes
- rpoB (EO776_00540): DNA-directed RNA polymerase subunit B [K03044; EC 2.7.7.6]
- EO776_00535: DNA-directed RNA polymerase subunit B'' [K03045; EC 2.7.7.6]
- EO776_00545: DNA-directed RNA polymerase subunit A' [K03041; EC 2.7.7.6]
- rpoA2 (EO776_00550): DNA-directed RNA polymerase subunit A'' [K03042; EC 2.7.7.6]
- EO776_10720: DNA-directed RNA polymerase subunit D [K03047; EC 2.7.7.6]
- EO776_04250: DNA-directed RNA polymerase subunit L [K03056; EC 2.7.7.6]
- EO776_13035: DNA-directed RNA polymerase [K03049; EC 2.7.7.6]
- EO776_12535: RNA polymerase Rpb4 family protein [K03051; EC 2.7.7.6]
- EO776_00530: DNA-directed RNA polymerase subunit H [K03053; EC 2.7.7.6]
- EO776_10690: DNA-directed RNA polymerase subunit K [K03055; EC 2.7.7.6]
- EO776_10695: DNA-directed RNA polymerase subunit N [K03058; EC 2.7.7.6]
- EO776_03970: DNA-directed RNA polymerase subunit P [K03059; EC 2.7.7.6]
